# Cadherin signaling - Dermacentor albipictus (winter tick)
KEGG pathway dalb04519
Organism: Dermacentor albipictus (winter tick) (Eukaryotes > Animals > other Arthropods > Chelicerates)
Derived from the reference map by orthology, which does not show that the pathway is active here.

Interactions and regulation (reference wiring, genes placed by orthology):
* Key: -> activation, -| inhibition, => induced expression, =| repressed expression, --- binding, -+- dissociation, ..> indirect effect, -/- lost interaction, ... state change.
* the complex of Abi + Hem + Cyfip -> Arpc5 group (Arpc5, Arpc4, Arpc1, Arp3, Arp2, Arpc2, 135898570 [ARPC3])
* Arpc5 group -> 135898270 [ACTB_G1]/135921314 [ACTB_G1]/139060033 [ACTB_G1]
* 135909563 [WNT4] group (135909563 [WNT4], 135918561 [WNT1], 139060041 [WNT5], 135909597 [WNT6], 139060039 [WNT7], 135897814 [WNT8], 135909598 [WNT9]) -> the complex of arr + fz2 group (fz2, 135906250 [FZD9_10], 135901259 [FZD1_7], 135917265 [FZD4])
* the complex of arr + fz2 group -> 135919496 [DVL]
* 135919496 [DVL] -| the complex of 135899551 [GSK3B]/135913769 [GSK3B] + 139048856 [AXIN1]
* 139049730 [CTNND2]/139053026 [CTNND2] -> Vav
* 139049730 [CTNND2]/139053026 [CTNND2] -| 135896486 [RHOA] group (135896486 [RHOA], 135896489 [RHOA], 135896510 [RHOA], 135896604 [RHOA], 139047173 [RHOA], 139047312 [RHOA], 139047432 [RHOA], 139056399 [RHOA], 139057186 [RHOA])
* Vav -> Cdc42; Rac1/Mtl/135897490 [RAC1]
* 135896486 [RHOA] group -> Rok
* Rok -> 135918350 [IKBKA]/135915030 [IKBKG] (indirect effect)
* 135918350 [IKBKA]/135915030 [IKBKG] -> 135915810 [NFKBIA] (phosphorylation)
* arm -> arm (indirect effect)
* arm -+- alpha-Cat
* arm -> the complex of pan + nej
* alpha-Cat -| 135918350 [IKBKA]/135915030 [IKBKG]
* 135899551 [GSK3B]/135913769 [GSK3B] -| arm (phosphorylation)
* 139048856 [AXIN1] -> the complex of 135899551 [GSK3B]/135913769 [GSK3B] + 135908770 [CSNK1A]
* 139049730 [CTNND2]/139053026 [CTNND2] -> RhoGAPp190
* RhoGAPp190 -| 135896486 [RHOA] group
* arm --- alpha-Cat
* alpha-Cat --- jub; 135898270 [ACTB_G1]/135921314 [ACTB_G1]/139060033 [ACTB_G1]; cno group (cno, pyd, Vinc, Actn)
* alpha-Cat -> the complex of kibra + Mer
* jub -> the complex of 139050676 [TEAD] + yki (indirect effect)
* jub -| the complex of wts + 139051309 [MOB1]
* the complex of wts + 139051309 [MOB1] -| the complex of 139050676 [TEAD] + yki (phosphorylation)
* cno group --- 135898270 [ACTB_G1]/135921314 [ACTB_G1]/139060033 [ACTB_G1]
* kibra -> the complex of wts + 139051309 [MOB1]
* Mer -> the complex of sav + hpo
* the complex of sav + hpo -> wts (phosphorylation)
* Tao -> lic (phosphorylation)
* lic -> p38b (phosphorylation)
* p38b -> Tao
* Egfr -> Ras85D/135901768 [MRAS] (indirect effect)
* Dsor1 -> rl (phosphorylation)
* the complex of Abi + Hem + Cyfip -> Arpc5 group
* 135898270 [ACTB_G1]/135921314 [ACTB_G1]/139060033 [ACTB_G1] -> Rdl group (Rdl, 135898079 [GABRA], 135898148 [GABRA], 135898152 [GABRA], 135898153 [GABRB], 135903835 [GABRP]) (indirect effect)
* 135913571 [SHOC2] -> Ras85D/135901768 [MRAS]
* Cad99C --- the complex of Tmhs/135919237 [LHFPL] + 135900422 [TMIE] + 135915172 [TMC]/135918970 [TMC] + Cib2
* 135913706 [USH1G] --- Myo31DF group (Myo31DF, Myo61F, ck, 135915707 [MYO1], 135916043 [MYO1])
* 135909563 [WNT4] group -> the complex of arr + fz2 group
* the complex of arr + fz2 group -> arm (indirect effect)
* arm -> the complex of pan + nej
* ds --- ft/135909410 [FAT4]
* ft/135909410 [FAT4] --- 135914201 [AMOTL]; the complex of 135919837 [MPDZ] + 139047794 [MPP5]
* stan --- the complex of stan + Vang
* 135919943 [FAT1_3] --- Abi/Hem/Cyfip
* Vang -> 135916130 [PRICKLE]
* 139060041 [WNT5] -> the complex of stan + fz2 group
* the complex of stan + fz2 group -> the complex of 135919496 [DVL] + dgo
* the complex of 135919496 [DVL] + dgo -> DAAM
* the complex of 135919496 [DVL] + dgo -> Rac1/Mtl/135897490 [RAC1] (indirect effect)
* DAAM -+- 135896486 [RHOA] group
* 135896486 [RHOA] group -> bsk (indirect effect)
* Rac1/Mtl/135897490 [RAC1] -> bsk (indirect effect)

Genes:
* 139049730: splicing regulator ARVCF-like isoform X1 [K23491]
* 139053026: splicing regulator ARVCF-like isoform X1 [K23491]
* Vav (135903945): (RefSeq) guanine nucleotide exchange factor VAV2 isoform X1 [K05730]
* Cdc42 (135903405): (RefSeq) cdc42 homolog [K04393]
* Rac1 (135897026): (RefSeq) ras-related protein Rac1 [K04392]
* 135897490: ras-related protein Rac1-like [K04392]
* Mtl (135909342): (RefSeq) ras-related C3 botulinum toxin substrate 1 [K04392]
* 135896486: ras-like GTP-binding protein rhoA isoform X3 [K04513]
* 135896489: ras-like GTP-binding protein rhoA [K04513]
* 135896510: ras-like GTP-binding protein Rho1 isoform X1 [K04513]
* 135896604: ras-like GTP-binding protein Rho1 isoform X1 [K04513]
* 139047173: uncharacterized protein [K04513]
* 139047312: ras-like GTP-binding protein Rho1 [K04513]
* 139047432: uncharacterized protein [K04513]
* 139056399: uncharacterized protein [K04513]
* 139057186: rho-related GTP-binding protein RhoC [K04513]
* Rok (139061223): (RefSeq) rho-associated protein kinase 1 isoform X1 [K04514; EC 2.7.11.39]
* arm (135901225): (RefSeq) armadillo segment polarity protein [K02105]
* 135909563: protein Wnt-4-like isoform X1 [K00408]
* 139060041: protein Wnt-5b-like [K00444]
* 135909597: protein Wnt-6-like isoform X2 [K00445]
* 139060039: protein Wnt-2-like isoform X1 [K00572]
* 135897814: protein Wnt-8b-like [K00714]
* 135909598: protein Wnt-9a-like isoform X1 [K01064]
* 135918561: protein Wnt-1-like isoform X1 [K03209]
* 135917265: frizzled-4-like [K02354]
* fz2 (135901579): (RefSeq) frizzled-5 [K02375]
* 135901259: frizzled-2-like [K02432]
* 135906250: frizzled-10-like [K02842]
* arr (135916694): (RefSeq) low-density lipoprotein receptor-related protein 6 isoform X1 [K03068]
* 135919496: segment polarity protein dishevelled homolog DVL-3-like isoform X1 [K02353]
* 135899551: glycogen synthase kinase-3 beta-like isoform X2 [K03083; EC 2.7.11.26]
* 135913769: glycogen synthase kinase-3-like [K03083; EC 2.7.11.26]
* 139048856: axin-1-like [K02157]
* pan (135918206): (RefSeq) transcription factor 7-like 2 isoform X1 [K04491]
* nej (135917495): (RefSeq) CREB-binding protein isoform X2 [K04498; EC 2.3.1.48]
* alpha-Cat (135900385): (RefSeq) catenin alpha [K05691]
* 135918350: inhibitor of nuclear factor kappa-B kinase subunit alpha-like [K04467; EC 2.7.11.10]
* 135915030: optineurin-like [K07210]
* 135915810: NF-kappa-B inhibitor alpha-like isoform X1 [K04734]
* kibra (135898857): (RefSeq) protein kibra isoform X1 [K16685]
* Mer (135904683): (RefSeq) merlin isoform X1 [K16684]
* 139051309: MOB kinase activator 1B [K06685]
* wts (135908080): (RefSeq) serine/threonine-protein kinase Warts isoform X1 [K08791; EC 2.7.11.1]
* hpo (139047738): (RefSeq) serine/threonine-protein kinase 3 [K04412]
* sav (135905673): (RefSeq) scaffold protein salvador [K16686]
* yki (135914499): (RefSeq) transcriptional coactivator YAP1 isoform X1 [K16687]
* 139050676: transcriptional enhancer factor TEF-1-like isoform X1 [K09448]
* jub (135906624): (RefSeq) Wilms tumor protein 1-interacting protein homolog [K16682]
* 135898270: actin, clone 403 [K05692]
* 135921314: actin-5C-like [K05692]
* 139060033: actin-5C-like [K05692]
* cno (135896432): (RefSeq) afadin isoform X1 [K05702]
* pyd (135904928): (RefSeq) tight junction protein ZO-1 isoform X1 [K05701]
* Vinc (135921862): (RefSeq) vinculin isoform X1 [K05700]
* Actn (139047944): (RefSeq) alpha-actinin isoform X1 [K05699]
* RhoGAPp190 (135897489): (RefSeq) rho GTPase-activating protein 190 isoform X1 [K05732]
* Egfr (135909641): (RefSeq) epidermal growth factor receptor isoform X1 [K04361; EC 2.7.10.1]
* Cad96Ca (135917605): (RefSeq) tyrosine kinase receptor Cad96Ca [K04362; EC 2.7.10.1]
* 139048123: fibroblast growth factor receptor 3-like isoform X1 [K04362; EC 2.7.10.1]
* 135899166: hepatocyte growth factor receptor-like [K05099; EC 2.7.10.1]
* 135899217: hepatocyte growth factor receptor-like isoform X4 [K05099; EC 2.7.10.1]
* 135920212: hepatocyte growth factor receptor-like isoform X1 [K05099; EC 2.7.10.1]
* Ras85D (135918851): (RefSeq) ras-like protein [K07827]
* 135901768: ras-related protein M-Ras-like [K07831]
* Dsor1 (135908316): (RefSeq) dual specificity mitogen-activated protein kinase kinase 1 [K04368; EC 2.7.12.2]
* rl (135912550): (RefSeq) mitogen-activated protein kinase 1 [K04371; EC 2.7.11.24]
* 135913571: leucine-rich repeat protein SHOC-2-like isoform X1 [K19613]
* 14-3-3zeta (135912028): (RefSeq) 14-3-3 protein zeta [K16197]
* 14-3-3epsilon (135915468): (RefSeq) 14-3-3 protein epsilon [K06630]
* Hem (135908584): (RefSeq) membrane-associated protein Hem [K05750]
* Abi (135902178): (RefSeq) abl interactor 2 isoform X1 [K05751]
* Cyfip (135919006): (RefSeq) cytoplasmic FMR1-interacting protein isoform X1 [K05749]
* Arp2 (135919759): (RefSeq) actin-related protein 2 isoform X1 [K17260]
* Arp3 (135897260): (RefSeq) actin-related protein 3 [K18584]
* Arpc1 (135898269): (RefSeq) actin-related protein 2/3 complex subunit 1A-A isoform X1 [K05757]
* Arpc2 (135905488): (RefSeq) actin-related protein 2/3 complex subunit 2 [K05758]
* 135898570: actin-related protein 2/3 complex subunit 3-B-like isoform X1 [K05756]
* Arpc4 (139059955): (RefSeq) actin-related protein 2/3 complex subunit 4 isoform X1 [K05755]
* Arpc5 (139052405): (RefSeq) actin-related protein 2/3 complex subunit 5 isoform X1 [K05754]
* Fak (139060851): (RefSeq) focal adhesion kinase 1 isoform X1 [K05725; EC 2.7.10.2]
* 135908770: casein kinase I isoform X1 [K08957; EC 2.7.11.1]
* 135896626: disintegrin and metalloproteinase domain-containing protein 10-like [K06704; EC 3.4.24.81]
* 135897607: disintegrin and metalloproteinase domain-containing protein 10-like [K06704; EC 3.4.24.81]
* 135904878: disintegrin and metalloproteinase domain-containing protein 10-like [K06704; EC 3.4.24.81]
* 135909761: disintegrin and metalloproteinase domain-containing protein 10-like isoform X1 [K06704; EC 3.4.24.81]
* 135910796: disintegrin and metalloproteinase domain-containing protein 10-like [K06704; EC 3.4.24.81]
* 135913345: disintegrin and metalloproteinase domain-containing protein 10-like isoform X1 [K06704; EC 3.4.24.81]
* 135913346: disintegrin and metalloproteinase domain-containing protein 10-like isoform X1 [K06704; EC 3.4.24.81]
* 135913617: disintegrin and metalloproteinase domain-containing protein 10-like isoform X1 [K06704; EC 3.4.24.81]
* 135914032: disintegrin and metalloproteinase domain-containing protein 10-like isoform X1 [K06704; EC 3.4.24.81]
* 135914104: disintegrin and metalloproteinase domain-containing protein 10-like [K06704; EC 3.4.24.81]
* kuz (135915785): (RefSeq) disintegrin and metalloproteinase domain-containing protein 10 isoform X1 [K06704; EC 3.4.24.81]
* 135916443: disintegrin and metalloproteinase domain-containing protein 10-like isoform X1 [K06704; EC 3.4.24.81]
* 135921177: disintegrin and metalloproteinase domain-containing protein 10-like isoform X2 [K06704; EC 3.4.24.81]
* 139059696: disintegrin and metalloproteinase domain-containing protein 10-like [K06704; EC 3.4.24.81]
* 135918615: presenilin-1-like isoform X1 [K04505; EC 3.4.23.-]
* 135918628: presenilin-1-like isoform X1 [K04505; EC 3.4.23.-]
* 135918630: presenilin-1-like isoform X1 [K04505; EC 3.4.23.-]
* 135919709: presenilin-1-like isoform X1 [K04505; EC 3.4.23.-]
* 135918629: presenilin-1-like [K04522; EC 3.4.23.-]
* 135919023: presenilin-1-like [K04522; EC 3.4.23.-]
* 135919027: presenilin-2-like [K04522; EC 3.4.23.-]
* pen-2 (135920282): (RefSeq) gamma-secretase subunit PEN-2 [K06170]
* Nct (135914683): (RefSeq) nicastrin [K06171]
* 135896589: gamma-secretase subunit Aph-1-like isoform X1 [K06172]
* 135896727: gamma-secretase subunit Aph-1-like [K06172]
* 135913598: gamma-secretase subunit Aph-1-like [K06172]
* 139049509: gamma-secretase subunit Aph-1-like isoform X1 [K06172]
* 139049932: gamma-secretase subunit Aph-1-like isoform X1 [K06172]
* 139047692: serine/threonine-protein phosphatase PP1-beta catalytic subunit [K06269; EC 3.1.3.16]
* 139055920: serine/threonine-protein phosphatase alpha-2 isoform [K06269; EC 3.1.3.16]
* dnt (135919363): (RefSeq) tyrosine-protein kinase RYK [K05128; EC 2.7.10.1]
* Tao (135904686): (RefSeq) serine/threonine-protein kinase Tao [K04429; EC 2.7.11.1]
* lic (135914529): (RefSeq) dual specificity mitogen-activated protein kinase kinase 6 isoform X1 [K04432; EC 2.7.12.2]
* p38b (135920151): (RefSeq) mitogen-activated protein kinase 14B isoform X1 [K04441; EC 2.7.11.24]
* 135898079: gamma-aminobutyric acid receptor alpha-like [K05175]
* 135898148: gamma-aminobutyric acid receptor subunit alpha-6-like isoform X1 [K05175]
* 135898152: gamma-aminobutyric acid receptor subunit alpha-2 isoform X1 [K05175]
* Rdl (135898149): (RefSeq) gamma-aminobutyric acid receptor subunit beta isoform X2 [K05181]
* 135898153: gamma-aminobutyric acid receptor subunit beta-like [K05181]
* 135903835: gamma-aminobutyric acid receptor subunit pi-like [K05189]
* Cad99C (139060091): (RefSeq) cadherin-99C isoform X1 [K16500]
* 135913706: pre-mRNA splicing regulator USH1G-like [K21878]
* ck (135900301): (RefSeq) myosin-VIIa isoform X1 [K10359]
* Myo31DF (135897366): (RefSeq) unconventional myosin-Id [K10356]
* 135915707: unconventional myosin-Ie-like isoform X1 [K10356]
* 135916043: unconventional myosin-Ia-like isoform X1 [K10356]
* Myo61F (139056223): (RefSeq) unconventional myosin IC isoform X1 [K10356]
* 135919237: LHFPL tetraspan subfamily member 2a protein [K23893]
* Tmhs (139060073): (RefSeq) LHFPL tetraspan subfamily member 3 protein [K23893]
* 135900422: uncharacterized protein [K23907]
* 135915172: transmembrane channel-like protein 5 [K21988]
* 135918970: transmembrane channel-like protein 7 isoform X1 [K21988]
* Cib2 (135900311): (RefSeq) calcium and integrin-binding family member 2 [K23837]
* ds (139057170): (RefSeq) protein dachsous isoform X1 [K16507]
* ft (135896965): (RefSeq) cadherin-related tumor suppressor [K16669]
* 135909410: protocadherin Fat 3-like isoform X1 [K16669]
* 135914201: angiomotin-like isoform X1 [K06104]
* 135919837: multiple PDZ domain protein-like isoform X1 [K06095]
* 139047794: protein PALS1-like isoform X1 [K06091]
* 135919943: fat-like cadherin-related tumor suppressor homolog [K16506]
* stan (135896132): (RefSeq) protocadherin-like wing polarity protein stan [K04600]
* Vang (135916750): (RefSeq) vang-like protein 2 [K04510]
* 135916130: protein prickle-like isoform X1 [K04511]
* dgo (135917247): (RefSeq) ankyrin repeat domain-containing protein 6 [K21435]
* DAAM (135911896): (RefSeq) disheveled-associated activator of morphogenesis 1 isoform X1 [K04512]
* bsk (139051869): (RefSeq) stress-activated protein kinase JNK isoform X1 [K04440; EC 2.7.11.24]
